Cholesterol biosynthesis pathway
Organism: Equus caballus. WikiPathways WP197.
This pathway was inferred from Homo sapiens pathway WP197.gpml (WP197_r141096) with a 100.0% conversion rate.
Classified as: cholesterol biosynthetic pathway

Cholesterol is a waxy steroid metabolite found in the cell membranes and transported in the blood plasma of all animals. It is an essential structural component of mammalian cell membranes, where it is required to establish proper membrane permeability and fluidity. In addition, cholesterol is an important component for the manufacture of bile acids, steroid hormones, and several fat-soluble vitamins. Cholesterol is the principal sterol synthesized by animals, but small quantities are synthesized in other eukaryotes, such as plants and fungi. It is almost completely absent among prokaryotes, which include bacteria.

Source: Wikipedia

Proteins on this pathway have targeted assays available via the CPTAC Assay Portal

Interactions:
- [Fatty acid beta-oxidation] leads to Acetyl-CoA
- Acetyl-CoA is converted to HMG-CoA (catalysed by HMGCS1)
- HMG-CoA is converted to Mevalonic acid (catalysed by HMGCR)
- Mevalonic acid is converted to Mevalonic acid-5P (catalysed by MVK)
- Mevalonic acid-5P is converted to Mevalonic acid 5-pyrophosphate (catalysed by PMVK)
- Mevalonic acid 5-pyrophosphate is converted to isopentenyl pyrophosphate (catalysed by MVD)
- Dimethylallyl pyrophosphate <=> isopentenyl pyrophosphate (catalysed by IDI1)
- Dimethylallyl pyrophosphate + isopentenyl pyrophosphate is converted to Geranyl-PP (catalysed by FDPS)
- Geranyl-PP + isopentenyl pyrophosphate is converted to Farnesyl pyrophosphate (catalysed by FDPS)
- Farnesyl pyrophosphate is converted to Squalene (catalysed by FDFT1)
- Squalene is converted to (S)-2,3-Epoxysqualene (catalysed by SQLE)
- (S)-2,3-Epoxysqualene is converted to Lanosterin (catalysed by LSS)
- Lanosterin is converted to Lathosterol (catalysed by (NSDHL, MSMO1, CYP51A1); dashed line)
- Lathosterol is converted to 7-Dehydrocholesterol (catalysed by SC5D)
- 7-Dehydrocholesterol is converted to Cholesterol (catalysed by DHCR7)

Genes and proteins (15): NSDHL, FDPS, HMGCS1, MSMO1, SQLE, IDI1, MVD, CYP51A1, HMGCR, DHCR7, PMVK, SC5D, FDFT1, LSS, MVK

Metabolites: (S)-2,3-Epoxysqualene (CHEBI:15441), Mevalonic acid (CAS 150-97-0), Farnesyl pyrophosphate (CAS 13058-04-3), Lathosterol (CAS 80-99-9), Lanosterin (CAS 79-63-0), Mevalonic acid 5-pyrophosphate (CAS 1492-08-6), 7-Dehydrocholesterol (CAS 434-16-2), isopentenyl pyrophosphate (CAS 358-71-4), HMG-CoA (HMDB0001375), Geranyl-PP (CAS 6699-20-3), Cholesterol (CAS 57-88-5), Mevalonic acid-5P (CAS 73566-35-5), Squalene (CAS 111-02-4), Acetyl-CoA (CAS 72-89-9), Dimethylallyl pyrophosphate (CAS 358-72-5)

Linked pathways: Fatty acid beta-oxidation
Notes on components:
- NSDHL: NAD(P) dependent steroid dehydrogenase-like
References:
- Porter FD (2002) Malformation syndromes due to inborn errors of cholesterol synthesis. J Clin Invest. PMID 12235098